Pathway: Sulfur relay system - Hylobates moloch (silvery gibbon)
KEGG pathway hmh04122
Organism: Hylobates moloch (silvery gibbon) (Eukaryotes > Animals > Mammals > Primates)
Projected from a reference pathway through KEGG orthologs, so not all of it need apply to this organism.
Class: Genetic Information Processing > Folding, sorting and degradation

Interactions and regulation (reference wiring, genes placed by orthology)
Key: -> activation, -| inhibition, => induced expression, =| repressed expression, --- binding, -+- dissociation, ..> indirect effect, -/- lost interaction, ... state change.
NFS1 -> MPST/TST
MPST/TST -> MOCS3
CTU1 -> CTU2
NFS1 -> MOCS3
URM1 -> MOCS3
MOCS2 --- MOCS3

Genes
MPST (116458495): 3-mercaptopyruvate sulfurtransferase isoform X1 [K01011; EC 2.8.1.1, 2.8.1.2]
TST (116458496): thiosulfate sulfurtransferase [K01011; EC 2.8.1.1, 2.8.1.2]
MOCS2 (116462273): molybdopterin synthase catalytic subunit isoform X1 [K03635; EC 2.8.1.12]
NFS1 (116461356): cysteine desulfurase isoform X2 [K04487; EC 2.8.1.7]
MOCS3 (116461189): adenylyltransferase and sulfurtransferase MOCS3 [K11996; EC 2.7.7.80, 2.8.1.11]
URM1 (116475718): ubiquitin-related modifier 1 isoform X1 [K12161]
CTU1 (116478124): cytoplasmic tRNA 2-thiolation protein 1 [K14168; EC 2.7.7.-]
CTU2 (116470711): cytoplasmic tRNA 2-thiolation protein 2 [K14169]
